IMP biosynthesis via salvage pathway in Cereibacter azotoformans

Class: Purine metabolism. Proteins placed by automatic annotation (unreviewed entries).

Sub-pathway: IMP from hypoxanthine
Step 1 of 1: hypoxanthine phosphoribosyltransferase (EC 2.4.2.8). Genes: C8J28_113102 (A0A2T5K0K7)
  GMP + diphosphate = guanine + 5-phospho-alpha-D-ribose 1-diphosphate [RHEA:25424]
  IMP + diphosphate = hypoxanthine + 5-phospho-alpha-D-ribose 1-diphosphate [RHEA:17973]
